Oxidative phosphorylation - Croceicoccus marinus
KEGG pathway cman00190
Organism: Croceicoccus marinus (Prokaryotes > Bacteria > Alphaproteobacteria > Croceicoccus)
Projected from a reference pathway through KEGG orthologs, so not all of it need apply to this organism.
Class: Metabolism > Energy metabolism

[Genes]
  A9D14_05275: NADH-quinone oxidoreductase subunit
  A9D14_05280: NADH-quinone oxidoreductase subunit
  A9D14_05285: NADH-quinone oxidoreductase subunit

[Modules complete in this genome]
  Cytochrome c oxidase, cbb3-type (M00156)
  NADH:quinone oxidoreductase, prokaryotes (M00144)
  Succinate dehydrogenase, prokaryotes (M00149)
  Cytochrome bc1 complex respiratory unit (M00151)
  Cytochrome c oxidase, prokaryotes (M00155)
  F-type ATPase, prokaryotes and chloroplasts (M00157)
